Pathway: Methane metabolism - Mycobacterium shottsii
KEGG pathway msho00680
Organism: Mycobacterium shottsii (Prokaryotes > Bacteria > Actinomycetota > Mycobacterium)
Genes are placed on KEGG's reference pathway by orthology. The organism may not use every step.
Class: Metabolism > Energy metabolism

Methane is metabolized principally by methanotrophs and methanogens in the global carbon cycle. Methanotrophs consume methane as the only source of carbon, while methanogens produce methane as a metabolic byproduct. Methylotrophs, which are microorganisms that can obtain energy for growth by oxidizing one-carbon compounds, such as methanol and methane, are situated between methanotrophs and methanogens. Methanogens can obtain energy for growth by converting a limited number of substrates to methane under anaerobic conditions. Three types of methanogenic pathways are known: CO2 to methane, methanol to methane, and acetate to methane. Methanogens use 2-mercaptoethanesulfonate (CoM; coenzyme M) as the terminal methyl carrier in methanogenesis and have four enzymes for CoM biosynthesis. Coenzyme B-Coenzyme M heterodisulfide reductase (Hdr), requiring for the final reaction steps of methanogenic pathway, is divided into two types: cytoplasmic HdrABC in most methanogens and membrane-bound HdrED in Methanosarcina species. In methanotrophs and methyltrophs methane is oxidized to form formaldehyde, which is at the diverging point for further oxidation to CO2 for energy source and assimilation for biosynthesis. There are three pathways that convert formaldehyde to C2 or C3 compounds: serine pathway, ribulose monophosphate pathway, and xylulose monophosphate pathway. The first two pathways are found in prokaryotes and the third is found in yeast. As a special case of methylotrophs, various amines can be used as carbon sources in trimethylamine metabolism.

## Serine biosynthesis, glycerate-3P => serine (module M00020, complete in this genome)
1. 3-Phospho-D-glycerate => 3-Phosphonooxypyruvate. 3-Phospho-D-glycerate + NAD+ <=> 3-Phosphonooxypyruvate + NADH + H+ (R01513, EC 1.1.1.95). Catalysed by D-3-phosphoglycerate dehydrogenase / 2-oxoglutarate reductase: serA2 (MSHO_28620), serA (MSHO_55300).
2. 3-Phosphonooxypyruvate => O-Phospho-L-serine. O-Phospho-L-serine + 2-Oxoglutarate <=> 3-Phosphonooxypyruvate + L-Glutamate (R04173, EC 2.6.1.52). Catalysed by phosphoserine aminotransferase: serC (MSHO_57030).
3. O-Phospho-L-serine => L-Serine. O-Phospho-L-serine + H2O <=> L-Serine + Orthophosphate (R00582, EC 3.1.3.3). Catalysed by phosphoserine phosphatase: serB2 (MSHO_55990).

## F420 biosynthesis, archaea (module M00378, partly present)
1. 5-Amino-6-(1-D-ribitylamino)uracil => 5-Amino-5-(4-hydroxybenzyl)-6-(D-ribitylimino)-5,6-dihydrouracil. 5-Amino-6-(1-D-ribitylamino)uracil + L-Tyrosine + S-Adenosyl-L-methionine <=> 5-Amino-5-(4-hydroxybenzyl)-6-(D-ribitylimino)-5,6-dihydrouracil + Iminoglycine + L-Methionine + 5'-Deoxyadenosine (R12161, EC 2.5.1.147). Catalysed by FO synthase: fbiC (MSHO_14720).
2. 5-Amino-5-(4-hydroxybenzyl)-6-(D-ribitylimino)-5,6-dihydrouracil => 7,8-Didemethyl-8-hydroxy-5-deazariboflavin. 5-Amino-5-(4-hydroxybenzyl)-6-(D-ribitylimino)-5,6-dihydrouracil + S-Adenosyl-L-methionine <=> 7,8-Didemethyl-8-hydroxy-5-deazariboflavin + Ammonia + L-Methionine + 5'-Deoxyadenosine (R12162, EC 4.3.1.32). Catalysed by FO synthase: fbiC.
3. New starting compound: (2S)-2-Phospholactate => (2S)-Lactyl-2-diphospho-5'-guanosine. (2S)-2-Phospholactate + GTP <=> (2S)-Lactyl-2-diphospho-5'-guanosine + Diphosphate (R09397, EC 2.7.7.68). Catalysed by 2-phospho-L-lactate/phosphoenolpyruvate guanylyltransferase: cofC (MSHO_55140).
4. (2S)-Lactyl-2-diphospho-5'-guanosine + 7,8-Didemethyl-8-hydroxy-5-deazariboflavin => Coenzyme F420-0. 7,8-Didemethyl-8-hydroxy-5-deazariboflavin + (2S)-Lactyl-2-diphospho-5'-guanosine <=> Coenzyme F420-0 + GMP (R09398, EC 2.7.8.28). Catalysed by LPPG:FO 2-phospho-L-lactate transferase: cofD (MSHO_60290).
5. Coenzyme F420-0 => Coenzyme F420-1. Coenzyme F420-0 + GTP + L-Glutamate <=> Coenzyme F420-1 + GDP + Orthophosphate (R09399, EC 6.3.2.31). Catalysed by dehydro coenzyme F420 reductase / coenzyme F420-0:L-glutamate ligase / coenzyme F420-1:gamma-L-glutamate ligase: fbiB (MSHO_60300).
6. Coenzyme F420-1 => Coenzyme F420. Coenzyme F420-1 + GTP + L-Glutamate <=> Coenzyme F420 + GDP + Orthophosphate (R09400, EC 6.3.2.34). Catalysed by dehydro coenzyme F420 reductase / coenzyme F420-0:L-glutamate ligase / coenzyme F420-1:gamma-L-glutamate ligase: fbiB.

## Formaldehyde assimilation, ribulose monophosphate pathway (module M00345, partly present)
1. D-Ribulose 5-phosphate + Formaldehyde => D-arabino-Hex-3-ulose 6-phosphate. Reaction R05338. No gene is listed for this step.
2. D-arabino-Hex-3-ulose 6-phosphate => D-Fructose 6-phosphate. Reaction R05339. No gene is listed for this step.
3. D-Fructose 6-phosphate => D-Fructose 1,6-bisphosphate. ATP + D-Fructose 6-phosphate <=> ADP + D-Fructose 1,6-bisphosphate (R00756, EC 2.7.1.11). Catalysed by ATP-dependent phosphofructokinase / diphosphate-dependent phosphofructokinase: pfkA (MSHO_55430).
4. D-Fructose 1,6-bisphosphate <=> D-Glyceraldehyde 3-phosphate. D-Fructose 1,6-bisphosphate <=> Glycerone phosphate + D-Glyceraldehyde 3-phosphate (R01068, EC 4.1.2.13). Catalysed by fructose-bisphosphate aldolase, class II: fba (MSHO_23950).

## Further reactions
- Glycine => L-Serine. 5,10-Methylenetetrahydrofolate + Glycine + H2O <=> Tetrahydrofolate + L-Serine (R00945, EC 2.1.2.1). Catalysed by glycine hydroxymethyltransferase: glyA1 (MSHO_01480), glyA2 (MSHO_12440).
- 2-Phospho-D-glycerate <=> Phosphoenolpyruvate. 2-Phospho-D-glycerate <=> Phosphoenolpyruvate + H2O (R00658, EC 4.2.1.11). Catalysed by enolase 1/2/3: eno (MSHO_02510).
- Phosphoenolpyruvate => Oxaloacetate. Orthophosphate + Oxaloacetate <=> H2O + Phosphoenolpyruvate + CO2 (R00345, EC 4.1.1.31). Catalysed by phosphoenolpyruvate carboxylase: ppc (MSHO_34900).
- Oxaloacetate => (S)-Malate. (S)-Malate + NAD+ <=> Oxaloacetate + NADH + H+ (R00342, EC 1.1.1.37). Catalysed by malate dehydrogenase: mdh (MSHO_15840).
- Acetate <=> Acetyl phosphate. ATP + Acetate <=> ADP + Acetyl phosphate (R00315, EC 2.7.2.1). Catalysed by acetate kinase: ackA (MSHO_24460).
- Acetyl phosphate <=> Acetyl-CoA. Acetyl-CoA + Orthophosphate <=> CoA + Acetyl phosphate (R00230, EC 2.3.1.8). Catalysed by phosphate acetyltransferase: pta (MSHO_24450).
- Acetate <=> Acetyl-CoA. ATP + Acetate + CoA <=> AMP + Diphosphate + Acetyl-CoA (R00235, EC 6.2.1.1). Catalysed by acetyl-CoA synthetase: acsA (MSHO_11030).
- (2R)-3-Sulfolactate => 3-Sulfopyruvate. (2R)-3-Sulfolactate + NAD+ <=> 3-Sulfopyruvate + NADH + H+ (R07136, EC 1.1.1.37). Catalysed by malate dehydrogenase: mdh.
- D-Fructose 1,6-bisphosphate => D-Fructose 6-phosphate. D-Fructose 1,6-bisphosphate + H2O <=> D-Fructose 6-phosphate + Orthophosphate (R00762, EC 3.1.3.11). Catalysed by fructose-1,6-bisphosphatase II: glpX (MSHO_01380).
- Methane => Methanol. Methane + Oxygen + NADH + H+ <=> Methanol + NAD+ + H2O (R01142, EC 1.14.13.25). Catalysed by methane monooxygenase regulatory protein B: MSHO_12000.
- L-Serine => 5,10-Methylenetetrahydromethanopterin. L-Serine + 5,6,7,8-Tetrahydromethanopterin <=> 5,10-Methylenetetrahydromethanopterin + Glycine + H2O (R09099, EC 2.1.2.1). Catalysed by glycine hydroxymethyltransferase: glyA1, glyA2.
- 2-Phospho-D-glycerate <=> 3-Phospho-D-glycerate (R01518, EC 5.4.2.11). Catalysed by 2,3-bisphosphoglycerate-dependent phosphoglycerate mutase: gpmA (MSHO_25600).
- Phosphoenolpyruvate => Enolpyruvoyl-2-diphospho-5'-guanosine. Phosphoenolpyruvate + GTP <=> Enolpyruvoyl-2-diphospho-5'-guanosine + Diphosphate (R12646, EC 2.7.7.105). Catalysed by 2-phospho-L-lactate/phosphoenolpyruvate guanylyltransferase: cofC.
- Enolpyruvoyl-2-diphospho-5'-guanosine + 7,8-Didemethyl-8-hydroxy-5-deazariboflavin => Dehydro coenzyme F420-0. Enolpyruvoyl-2-diphospho-5'-guanosine + 7,8-Didemethyl-8-hydroxy-5-deazariboflavin <=> GMP + Dehydro coenzyme F420-0 (R12648, EC 2.7.8.28). Catalysed by LPPG:FO 2-phospho-L-lactate transferase: cofD.
- Dehydro coenzyme F420-0 => Coenzyme F420-0. Coenzyme F420-0 + FMN <=> Dehydro coenzyme F420-0 + Reduced FMN (R12720, EC 1.3.8.17). Catalysed by dehydro coenzyme F420 reductase / coenzyme F420-0:L-glutamate ligase / coenzyme F420-1:gamma-L-glutamate ligase: fbiB.
- Formate => CO2. Formate + NAD+ <=> H+ + CO2 + NADH (R00519, EC 1.17.1.9). Catalysed by formate dehydrogenase major subunit: MSHO_10620; formate dehydrogenase iron-sulfur subunit: MSHO_10610.
- Pyruvate => Phosphoenolpyruvate. ATP + Pyruvate + H2O <=> AMP + Phosphoenolpyruvate + Orthophosphate (R00199, EC 2.7.9.2). Catalysed by pyruvate, water dikinase: MSHO_48190, MSHO_48200.
- S-(Hydroxymethyl)glutathione => S-Formylglutathione. S-(Hydroxymethyl)glutathione + NAD+ <=> S-Formylglutathione + NADH + H+ (R06983, EC 1.1.1.284). Catalysed by S-(hydroxymethyl)glutathione dehydrogenase / alcohol dehydrogenase: adhB (MSHO_03860).

## Compounds on the reference map, across all species
CO2; Pyruvate; Acetyl-CoA; Acetate; Oxaloacetate; Glycine; Glyoxylate; Formate; L-Serine; Formaldehyde; Phosphoenolpyruvate; L-Tyrosine; D-Fructose 6-phosphate; Tetrahydrofolate; Glycerone phosphate; D-Glyceraldehyde 3-phosphate; Methanol; 5,10-Methylenetetrahydrofolate; (S)-Malate; Hydroxypyruvate; Glycerone; 3-Phospho-D-glycerate; D-Ribulose 5-phosphate; Methylamine; Acetyl phosphate; D-Xylulose 5-phosphate; CO; D-Glycerate; 2-Oxoadipate; D-Fructose 1,6-bisphosphate; Tyramine; Dimethylamine; Trimethylamine; Sulfoacetaldehyde; 2-Phospho-D-glycerate; Methanofuran; Coenzyme F420; Formylmethanofuran; O-Phospho-L-serine; S-Formylglutathione; N-Methyl-L-glutamate; Reduced coenzyme F420; Trimethylamine N-oxide; 5,6,7,8-Tetrahydromethanopterin; 5-Formyl-5,6,7,8-tetrahydromethanopterin; Methane; 3-Phosphonooxypyruvate; Coenzyme M; 2-(Methylthio)ethanesulfonate; 5,10-Methenyltetrahydromethanopterin; L-Malyl-CoA; 5,10-Methylenetetrahydromethanopterin; 5-Methyl-5,6,7,8-tetrahydromethanopterin; Coenzyme B; 5-Amino-6-(1-D-ribitylamino)uracil; Coenzyme M 7-mercaptoheptanoylthreonine-phosphate heterodisulfide; 3-Sulfopyruvate; D-arabino-Hex-3-ulose 6-phosphate; (2R)-O-Phospho-3-sulfolactate; (2R)-3-Sulfolactate; S-(Hydroxymethyl)glutathione; (R)-(Homo)2-citrate; 2-Oxopimelate; 2-Oxosuberate; 7-Oxoheptanoic acid; 7-Mercaptoheptanoic acid; 7-Mercaptoheptanoylthreonine; (-)-threo-Iso(homo)2-citrate; (R)-(Homo)3-citrate; (-)-threo-Iso(homo)3-citrate; 5-Methyl-H4SPT; Tetrahydrosarcinapterin; Coenzyme F420-3; Coenzyme F420-1; Coenzyme F420-0; 7,8-Didemethyl-8-hydroxy-5-deazariboflavin; (2S)-Lactyl-2-diphospho-5'-guanosine; (2S)-2-Phospholactate; cis-(Homo)2-aconitate; cis-(Homo)3-aconitate; gamma-Glutamyltyramine; (5-Formylfuran-3-yl)methyl phosphate; [5-(Aminomethyl)furan-3-yl]methyl phosphate; [5-(Aminomethyl)furan-3-yl]methyl diphosphate; (4-{4-[2-(gamma-L-Glutamylamino)ethyl]phenoxymethyl}furan-2-yl)methanamine; 5-Amino-5-(4-hydroxybenzyl)-6-(D-ribitylimino)-5,6-dihydrouracil; Dehydro coenzyme F420-0; Enolpyruvoyl-2-diphospho-5'-guanosine

## Modules complete in this genome
- Serine biosynthesis, glycerate-3P => serine (M00020)

## Related pathways
- Glycolysis / Gluconeogenesis; Pentose phosphate pathway; Glycine, serine and threonine metabolism; Lysine biosynthesis; Glyoxylate and dicarboxylate metabolism; Other carbon fixation pathways; Riboflavin metabolism; Folate biosynthesis; Nitrogen metabolism; Sulfur metabolism
